Organism: Rattus norvegicus (translated from human by orthology)
Modification: phosphorylation
Evidence: text mining, prediction, high-throughput screens or automatic expansion of pathway diagrams; not curated as such by hand; the effect may be indirect

Proteins and sites reported downstream:
- Bad: Ser113 [REACH; PMID 29524296]
- Ctnnb1: Ser675 [REACH; PMID 26947974]
- Foxo1: Ser250 [REACH; PMID 28270438]

Upstream protein: Glp1r